A KEGG organism pathway
Organism: Ursus arctos (brown bear) (Eukaryotes > Animals > Mammals > Carnivora)
Projected from a reference pathway through KEGG orthologs, so not all of it need apply to this organism.

Reactions:
2-Aminoethylphosphonate => CMP-2-aminoethylphosphonate. CTP + 2-Aminoethylphosphonate <=> Diphosphate + CMP-2-aminoethylphosphonate (R04247, EC 2.7.7.14). Catalysed by ethanolamine-phosphate cytidylyltransferase: PCYT2 (113244495).
CMP-2-aminoethylphosphonate => Diacylglyceryl-2-aminoethylphosphonate. CMP-2-aminoethylphosphonate + 1,2-Diacyl-sn-glycerol <=> CMP + Diacylglyceryl-2-aminoethylphosphonate (R04920, EC 2.7.8.1). Catalysed by ethanolaminephosphotransferase: SELENOI (113270840); choline/ethanolamine phosphotransferase: CEPT1 (113244896).
N-Trimethyl-2-aminoethylphosphonate => CMP-N-trimethyl-2-aminoethylphosphonate. CTP + N-Trimethyl-2-aminoethylphosphonate <=> Diphosphate + CMP-N-trimethyl-2-aminoethylphosphonate (R02590, EC 2.7.7.15). Catalysed by choline-phosphate cytidylyltransferase: PCYT1A (113252916), PCYT1B (113242220).
CMP-N-trimethyl-2-aminoethylphosphonate => Diacylglyceryl-N-trimethyl-2-aminoethylphosphonate. CMP-N-trimethyl-2-aminoethylphosphonate + 1,2-Diacyl-sn-glycerol <=> CMP + Diacylglyceryl-N-trimethyl-2-aminoethylphosphonate (R04922, EC 2.7.8.2). Catalysed by diacylglycerol cholinephosphotransferase: CHPT1 (113256089); choline/ethanolamine phosphotransferase: CEPT1.

Compounds on the reference map, across all species:
Pyruvate; Acetate; Glycine; Formate; Phosphoenolpyruvate; Acetaldehyde; D-Ribose 5-phosphate; D-Ribose 1,5-bisphosphate; Methane; 3-Phosphonopyruvate; Phosphonoacetaldehyde; 2-Aminoethylphosphonate; L-Phosphinothricin; 2-Amino-3-phosphonopropanoate; CMP-2-aminoethylphosphonate; CMP-N-trimethyl-2-aminoethylphosphonate; Diacylglyceryl-2-aminoethylphosphonate; Diacylglyceryl-N-trimethyl-2-aminoethylphosphonate; Lipophosphonoglycan; (2-Amino-1-hydroxyethyl)phosphonate; N-Monomethyl-2-aminoethylphosphonate; N-Dimethyl-2-aminoethylphosphonate; Ceramide 2-aminoethylphosphonate; Phosphonoacetate; Ciliatocholate; 1-Carboxyvinyl carboxyphosphonate; 3-(Hydrohydroxyphosphoryl)pyruvate; 2-Hydroxyethylphosphonate; Hydroxymethylphosphonate; Phosphonoformate; Bialaphos; N-Trimethyl-2-aminoethylphosphonate; Rhizocticin B; 2-Oxo-4-phosphonobutanoate; FR 900098; Formylphosphonate; Rhizocticin A; Phosphonoformyl-CMP; 2-Phosphinomethylmalate; Deamino-alpha-keto-demethylphosphinothricin; N-Acetyldemethylphosphinothricin; N-Acetyldemethylphosphinothricin tripeptide; N-Acetylbialaphos; N-Acetylphosphinothricin; Rhizocticin C; Rhizocticin D; Demethylphosphinothricin; Methylphosphonate; alpha-D-Ribose 1-methylphosphonate 5-triphosphate; alpha-D-Ribose 1-methylphosphonate 5-phosphate; alpha-D-Ribose 1,2-cyclic phosphate 5-phosphate; D-Ribose 2,5-bisphosphate; 3-Phosphinomethylmalate; 2-Acetamidoethylphosphonate; N-Ethylacetamide; (R)-2-(Phosphonomethyl)malate

The pathway described above: Phosphonate and phosphinate metabolism - Ursus arctos (brown bear)
KEGG pathway uah00440
Class: Metabolism > Metabolism of other amino acids

Natural products containing carbon-phosphorous bonds, so-called C-P compounds, are derivatives of phosphonate and phosphinate with substitution of alkyl group for hydrogen of phosphorus-hydrogen bonds. C-P compounds have been found in many organisms, but only protists and bacteria, mostly Actinobacteria, have biosynthetic capacity. A common reaction in the biosynthetic pathway is C-P bond forming reaction from phosphoenolpyruvate (PEP) to phosphonopyruvate (PnPy) catalyzed by PEP phosphomutase. 2-Aminoethylphosphonate (AEP) is the most abundant C-P compound in the natural world. AEP derivatives include phosphonoprotein, phosphonoglycan, and phosphonolipid. Other known C-P compounds are bioactive substances used in medicine (antibiotics) and agriculture (herbicide) such as fosfomycin, FR-33289, rhizocticin, and bialaphos.

Related pathways:
Glycolysis / Gluconeogenesis; Pentose phosphate pathway; Glycine, serine and threonine metabolism
